Organism: uncultured Candidatus Poseidoniales archaeon, genome GCA_000246735.1 (Thermoplasmatota); 8 of 13 orthologous groups of one pathway present.

- PanB, Ketopantoate hydroxymethyltransferase (COG0413; EC 2.1.2.11): MG2_1366 (EHR76954.1, 273 aa)
  (6R)-5,10-methylene-5,6,7,8-tetrahydrofolate + 3-methyl-2-oxobutanoate + H2O = 2-dehydropantoate + (6S)-5,6,7,8-tetrahydrofolate
- PanE, Ketopantoate reductase (COG1893; EC 1.1.1.169): MG2_0611 (EHR76199.1, 315 aa)
  (R)-pantoate + NADP(+) = 2-dehydropantoate + NADPH + H(+)
- GadA, Aspartate 1-decarboxylase (COG0076; EC 4.1.1.11): MG2_1307 (EHR76895.1, 473 aa)
  L-aspartate + H(+) = beta-alanine + CO2
- aPPS, Archaeal pantothenate synthetase (pantoate--beta-alanine ligase, ADP-forming) (COG1701; EC 6.3.2.44): MG2_0062 (EHR75650.1, 246 aa)
  (R)-pantoate + beta-alanine + ATP = (R)-pantothenate + ADP + phosphate + H(+)
- PoK, Archaeal pantoate kinase (COG1829; EC 2.7.1.169): MG2_1748 (EHR77336.1, 340 aa)
  (R)-pantoate + ATP = (R)-4-phosphopantoate + ADP + H(+)
- CoaBC, Phosphopantothenoylcysteine synthetase (COG0452; EC 4.1.1.36;EC 6.3.2.5): MG2_1054 (EHR76642.1, 396 aa)
  N-[(R)-4-phosphopantothenoyl]-L-cysteine + H(+) = (R)-4'-phosphopantetheine + CO2; (R)-4'-phosphopantothenate + L-cysteine + CTP = N-[(R)-4-phosphopantothenoyl]-L-cysteine + CMP + diphosphate + H(+)
- CAB4, Phosphopantetheine adenylyltransferase (COG1019; EC 2.7.7.3): MG2_1584 (EHR77172.1, 340 aa)
  (R)-4'-phosphopantetheine + ATP + H(+) = 3'-dephospho-CoA + diphosphate
- CoaE, Dephospho-CoA kinase (COG0237; EC 2.7.1.24): MG2_1553 (EHR77141.1, 192 aa)
  3'-dephospho-CoA + ATP = ADP + CoA + H(+)
Not found in this genome: PanD (COG0853), PanC (COG0414), CoaA (COG1072), PanK (COG5146), CoaD (COG0669)

Pathway or system: Pantothenate/CoA biosynthesis.
